MapMan bin: Cell cycle organisation > mitosis and meiosis > chromosome segregation > centromere assembly and maintenance > chromosome passenger complex (CPC) > component INCENP/WYRD
Species: Cardamine hirsuta
Database: MapMan bin assignment (PLAZA 5.0)
Identifier: 13.3.2.2.1.2
Parent bin: Cell cycle organisation > mitosis and meiosis > chromosome segregation > centromere assembly and maintenance > chromosome passenger complex (CPC)

Genes assigned to this bin (1):
- CARHR269190
